Chromatin organisation > post-translational histone modification > histone lysine methylation > JmjC group histone demethylase activities
Oryza brachyantha, MapMan bin assignment (PLAZA 5.0)

Identifier: 12.3.3.8
Parent bin: Chromatin organisation > post-translational histone modification > histone lysine methylation
Child terms with annotated genes: Chromatin organisation > post-translational histone modification > histone lysine methylation > JmjC group histone demethylase activities > histone demethylase (KDM3) (7); Chromatin organisation > post-translational histone modification > histone lysine methylation > JmjC group histone demethylase activities > histone demethylase (KDM5) (1); Chromatin organisation > post-translational histone modification > histone lysine methylation > JmjC group histone demethylase activities > histone demethylase (JMJD6) (2); Chromatin organisation > post-translational histone modification > histone lysine methylation > JmjC group histone demethylase activities > histone demethylase (PKDM7) (2); Chromatin organisation > post-translational histone modification > histone lysine methylation > JmjC group histone demethylase activities > histone demethylase (PKDM8) (2); Chromatin organisation > post-translational histone modification > histone lysine methylation > JmjC group histone demethylase activities > histone demethylase (PKDM9) (3); Chromatin organisation > post-translational histone modification > histone lysine methylation > JmjC group histone demethylase activities > histone demethylase (PKDM11) (1); Chromatin organisation > post-translational histone modification > histone lysine methylation > JmjC group histone demethylase activities > histone demethylase (PKDM12) (2)

Chromatin organisation > post-translational histone modification > histone lysine methylation > JmjC group histone demethylase activities > histone demethylase (KDM3) (7):
OB02G45020 OB09G15930 OB03G31290 OB07G24200 LOC102700407 OB01G51500 OB03G26770

Chromatin organisation > post-translational histone modification > histone lysine methylation > JmjC group histone demethylase activities > histone demethylase (KDM5) (1):
OB06G36110

Chromatin organisation > post-translational histone modification > histone lysine methylation > JmjC group histone demethylase activities > histone demethylase (JMJD6) (2):
LOC102702083 OB11G23360

Chromatin organisation > post-translational histone modification > histone lysine methylation > JmjC group histone demethylase activities > histone demethylase (PKDM7) (2):
LOC102711888, LOC102719955

Chromatin organisation > post-translational histone modification > histone lysine methylation > JmjC group histone demethylase activities > histone demethylase (PKDM8) (2):
LOC102699900, LOC102701513

Chromatin organisation > post-translational histone modification > histone lysine methylation > JmjC group histone demethylase activities > histone demethylase (PKDM9) (3):
LOC102716361 OB03G14030 LOC102708857

Chromatin organisation > post-translational histone modification > histone lysine methylation > JmjC group histone demethylase activities > histone demethylase (PKDM11) (1):
LOC102709318

Chromatin organisation > post-translational histone modification > histone lysine methylation > JmjC group histone demethylase activities > histone demethylase (PKDM12) (2):
- LOC102715783 (lysine-specific demethylase JMJ30-like)
- OB09G21250
